Pathway: Protein processing in endoplasmic reticulum - Macrobrachium nipponense (oriental river prawn)
KEGG pathway mnz04141
Organism: Macrobrachium nipponense (oriental river prawn) (Eukaryotes > Animals > other Arthropods > Crustaceans)
Genes are placed on KEGG's reference pathway by orthology. The organism may not use every step.
Class: Genetic Information Processing > Folding, sorting and degradation

Interactions and regulation (reference wiring, genes placed by orthology)
- Sec13/135197271 [SEC31]/135197283 [SEC31] binds Sec23/Sec24AB/135210681 [SEC24] and Sar1.
- 135196301 [PREB] activates Sar1.
- Ero1L activates Pdi group (Pdi, CaBP1, prtp, 135217023 [PDIA4], 135215568 [ERP29], 135215877 [ERP29]).
- 135207003 [BCAP31] binds the complex of l(1)G0320 group (l(1)G0320, SsRbeta, Tapdelta, 135205013 [SSR3]) + 135206082 [SEC61A]/135206085 [SEC61A].
- Svip inhibits p47 group (p47, 135197818 [UBXN1_4], 135212147 [UBXN1_4], 135219308 [UBXN6]) and Npl4.
- Svip binds TER94/135209340 [VCP].
- p47 group binds TER94/135209340 [VCP].
- Npl4 binds TER94/135209340 [VCP] and Ufd1-like.
- 135223752 [EIF2AK3] activates eIF2alpha by phosphorylation.
- wfs1 inhibits Atf6.
- 135197474 [MAP3K5] activates 135214322 [MAP2K7].
- 135214322 [MAP2K7] activates bsk.

Genes
- 135206082: LOW QUALITY PROTEIN: protein transport protein Sec61 subunit alpha-like [K10956]
- 135206085: protein transport protein Sec61 subunit alpha-like 1 [K10956]
- Trp1 (135213577): translocation protein SEC62-like isoform X1 [K12275]
- Sec63 (135197949): translocation protein SEC63 homolog isoform X1 [K09540]
- 135202603: dolichyl-diphosphooligosaccharide--protein glycosyltransferase subunit 1-like [K12666]
- 135202604: LOW QUALITY PROTEIN: dolichyl-diphosphooligosaccharide--protein glycosyltransferase subunit 1-like [K12666]
- OstDelta (135203157): dolichyl-diphosphooligosaccharide--protein glycosyltransferase subunit 2-like isoform X1 [K12667]
- Dad1 (135195009): dolichyl-diphosphooligosaccharide--protein glycosyltransferase subunit DAD1-like [K12668]
- Ost48 (135204864): dolichyl-diphosphooligosaccharide--protein glycosyltransferase 48 kDa subunit-like [K12670]
- Stt3A (135206191): dolichyl-diphosphooligosaccharide--protein glycosyltransferase subunit STT3A-like [K07151; EC 2.4.99.18]
- Stt3B (135198170): dolichyl-diphosphooligosaccharide--protein glycosyltransferase subunit STT3B-like isoform X1 [K07151; EC 2.4.99.18]
- Ostgamma (135200758): tumor suppressor candidate 3-like [K19478]
- 135215803: oligosaccharyltransferase complex subunit ostc-B-like [K26501]
- kud (135212705): transmembrane protein 258-like [K26502]
- GCS1 (135214408): mannosyl-oligosaccharide glucosidase-like [K01228; EC 3.2.1.106]
- 135223541: ribosome-binding protein 1-like isoform X1 [K14000]
- Sil1 (135216410): nucleotide exchange factor SIL1-like isoform X1 [K14001]
- 135225321: hypoxia up-regulated protein 1-like [K09486]
- 135225788: hypoxia up-regulated protein 1-like [K09486]
- 135197685: endoplasmic reticulum chaperone BiP-like [K09490; EC 5.6.1.10]
- 135198100: endoplasmic reticulum chaperone BiP [K09490; EC 5.6.1.10]
- 135214527: dnaJ homolog shv-like [K09517]
- shv (135214909): dnaJ homolog shv-like [K09517]
- 135210753: dnaJ homolog subfamily C member 3-like [K09523]
- 135211292: dnaJ homolog subfamily C member 3-like [K09523]
- 135199699: dnaJ homolog subfamily C member 10-like [K09530; EC 1.8.4.-]
- Gp93 (135211889): endoplasmin-like isoform X1 [K09487]
- GCS2alpha (135224663): LOW QUALITY PROTEIN: neutral alpha-glucosidase AB-like [K05546; EC 3.2.1.207]
- GCS2beta (135196904): glucosidase 2 subunit beta-like isoform X1 [K08288]
- Cnx99A (135221914): calnexin-like isoform X1 [K08054]
- 135225808: protein disulfide-isomerase A3-like [K08056; EC 5.3.4.1]
- 135211151: calreticulin-like [K08057]
- alpha-Man-Ia (135207568): mannosyl-oligosaccharide 1,2-alpha-mannosidase IA-like isoform X1 [K01230; EC 3.2.1.113]
- 135209477: mannosyl-oligosaccharide 1,2-alpha-mannosidase IA-like [K01230; EC 3.2.1.113]
- alpha-Man-Ib (135219666): endoplasmic reticulum mannosyl-oligosaccharide 1,2-alpha-mannosidase-like isoform X1 [K23741; EC 3.2.1.209]
- 135200157: vesicular integral-membrane protein VIP36-like isoform X1 [K10082]
- ergic53 (135199998): protein ERGIC-53-like isoform X1 [K10080]
- 135196301: prolactin regulatory element-binding protein-like [K14003]
- Sar1 (135204820): GTP-binding protein SAR1b-like isoform X1 [K07953; EC 3.6.5.-]
- Sec13 (135206978): protein SEC13 homolog isoform X1 [K14004]
- 135197271: LOW QUALITY PROTEIN: protein transport protein Sec31A-like [K14005]
- 135197283: LOW QUALITY PROTEIN: protein transport protein Sec31A-like [K14005]
- Sec23 (135213335): protein transport protein Sec23A-like [K14006]
- 135210681: protein transport protein Sec24C-like [K14007]
- Sec24AB (135210775): protein transport protein Sec24A-like isoform X1 [K14007]
- Uggt (135215482): UDP-glucose:glycoprotein glucosyltransferase 1-like isoform X1 [K11718; EC 2.4.1.-]
- 135202418: ER degradation-enhancing alpha-mannosidase-like protein 1 [K10084]
- Edem1 (135220768): ER degradation-enhancing alpha-mannosidase-like protein 2 isoform X1 [K10085]
- 135200024: ER degradation-enhancing alpha-mannosidase-like protein 3 [K10086]
- Pdi (135200160): protein disulfide-isomerase-like isoform X1 [K09580; EC 5.3.4.1]
- 135217023: protein disulfide-isomerase A4-like [K09582; EC 5.3.4.1]
- CaBP1 (135219858): protein disulfide-isomerase A6 homolog [K09584; EC 5.3.4.1]
- 135215568: endoplasmic reticulum resident protein 29-like [K09586]
- 135215877: LOW QUALITY PROTEIN: endoplasmic reticulum resident protein 29-like [K09586]
- prtp (135214727): thioredoxin domain-containing protein 5-like [K13984; EC 5.3.4.1]
- Ero1L (135196890): ero1-like protein isoform X1 [K10950; EC 1.8.4.-]
- 135201696: endoplasmic reticulum lectin 1-like isoform X1 [K14008]
- l(1)G0320 (135199995): translocon-associated protein subunit alpha-like [K13249]
- SsRbeta (135222045): translocon-associated protein subunit beta-like [K13250]
- 135205013: translocon-associated protein subunit gamma-like [K13251]
- Tapdelta (135221810): translocon-associated protein subunit delta-like [K04571]
- 135207003: B-cell receptor-associated protein 31-like [K14009]
- 135201045: translocating chain-associated membrane protein 1-like [K14010]
- 135201047: translocating chain-associated membrane protein 1-like [K14010]
- Der-1 (135200768): derlin-1-like [K11519]
- Der-2 (135217923): derlin-2-like isoform X1 [K13989]
- 135197818: UBX domain-containing protein 4-like [K24348]
- 135212147: UBX domain-containing protein 1-like isoform X1 [K24348]
- 135219308: UBX domain-containing protein 6-like [K14011]
- p47 (135217090): NSFL1 cofactor p47-like isoform X1 [K14012]
- Svip (135216056): small VCP/p97-interacting protein-like [K14014]
- TER94 (135208602): transitional endoplasmic reticulum ATPase [K13525]
- 135209340: nuclear valosin-containing protein-like [K13525]
- Npl4 (135215273): nuclear protein localization protein 4 homolog isoform X1 [K14015]
- Ufd1-like (135195985): LOW QUALITY PROTEIN: ubiquitin recognition factor in ER-associated degradation protein 1-like [K14016]
- 135203621: heat shock 70 kDa protein cognate 4 [K03283]
- 135219815: heat shock cognate 71 kDa protein-like [K03283]
- 135219818: heat shock cognate 71 kDa protein-like [K03283]
- 135219971: heat shock cognate 71 kDa protein-like [K03283]
- 135224471: heat shock 70 kDa protein cognate 4-like [K03283]
- 135224472: heat shock 70 kDa protein cognate 4-like [K03283]
- 135227107: heat shock 70 kDa protein 1-like [K03283]
- 135227108: heat shock 70 kDa protein 1-like [K03283]
- 135227162: heat shock 70 kDa protein-like [K03283]
- 135227163: heat shock 70 kDa protein-like [K03283]
- 135213591: dnaJ homolog subfamily A member 1-like [K09502]
- Droj2 (135205113): dnaJ homolog subfamily A member 1-like [K09502]
- 135206626: dnaJ homolog subfamily A member 2-like isoform X1 [K09503]
- 135208132: dnaJ protein homolog 1-like [K09507]
- 135225254: dnaJ protein homolog 1-like [K09507]
- 135213732: dnaJ homolog subfamily B member 14-like [K09518]
- Csp (135210754): dnaJ homolog subfamily C member 5-like isoform X1 [K09525]
- 135194959: heat shock protein HSP 90-alpha-like [K04079]
- 135227157: heat shock protein HSP 90-alpha [K04079]
- 135227160: heat shock protein 83-like [K04079]
- 135227161: heat shock protein 83-like [K04079]
- Hsc70Cb (135221023): heat shock 70 kDa protein 4-like isoform X1 [K09485]
- 135206261: BAG family molecular chaperone regulator 1-like [K09555]
- 135195499: LOW QUALITY PROTEIN: hsp70-binding protein 1-like [K09562]
- 135198784: protein lethal(2)essential for life-like isoform X1 [K09542]
- 135226491: alpha-crystallin A chain-like [K09542]
- 135214769: ubiquitin thioesterase OTU1-like isoform X1 [K13719; EC 3.1.2.-]
- Plap (135196217): LOW QUALITY PROTEIN: phospholipase A-2-activating protein-like [K14018]
- 135211139: UV excision repair protein RAD23 homolog B-like [K10839]
- Ubqn (135197860): ubiquilin-1-like [K04523]
- Pngl (135206925): peptide-N(4)-(N-acetyl-beta- glucosaminyl)asparagine amidase-like isoform X1 [K01456; EC 3.5.1.52]
- 135200629: ataxin-3-like [K11863; EC 3.4.22.-]
- 135200931: ataxin-3-like [K11863; EC 3.4.22.-]
- 135210381: LOW QUALITY PROTEIN: ubiquitin conjugation factor E4 B-like [K10597; EC 2.3.2.27]
- 135210382: LOW QUALITY PROTEIN: ubiquitin conjugation factor E4 B-like [K10597; EC 2.3.2.27]
- 135223752: eukaryotic translation initiation factor 2-alpha kinase 3-like [K08860; EC 2.7.11.1]
- eIF2alpha (135207540): eukaryotic translation initiation factor 2 subunit 1-like [K03237]
- Atf6 (135222789): cyclic AMP-dependent transcription factor ATF-6 alpha-like isoform X1 [K09054]
- wfs1 (135208652): LOW QUALITY PROTEIN: wolframin-like [K14020]
- S1P (135195521): membrane-bound transcription factor site-1 protease-like [K08653; EC 3.4.21.112]
- 135221208: membrane-bound transcription factor site-2 protease-like [K07765; EC 3.4.24.85]
- 135221209: membrane-bound transcription factor site-2 protease-like [K07765; EC 3.4.24.85]
- Ire1 (135221922): serine/threonine-protein kinase/endoribonuclease IRE1-like isoform X1 [K08852; EC 2.7.11.1, 3.1.26.-]
- 135197474: LOW QUALITY PROTEIN: mitogen-activated protein kinase kinase kinase 15-like [K04426; EC 2.7.11.25]
- 135214322: dual specificity mitogen-activated protein kinase kinase hemipterous-like isoform X1 [K04431; EC 2.7.12.2]
- bsk (135196905): stress-activated protein kinase JNK-like isoform X1 [K04440; EC 2.7.11.24]
- 135227083: LOW QUALITY PROTEIN: E3 ubiquitin-protein ligase MARCHF6-like [K10661; EC 2.3.2.27]
- 135224570: ubiquitin-conjugating enzyme E2 J2-like [K04554; EC 2.3.2.23]
- 135205357: ubiquitin-conjugating enzyme E2 G1-like [K10575; EC 2.3.2.23]
- 135205359: probable ubiquitin-conjugating enzyme E2 7 [K10575; EC 2.3.2.23]
- sip3 (135216966): E3 ubiquitin-protein ligase synoviolin-like isoform X1 [K10601; EC 2.3.2.27]
- 135221859: LOW QUALITY PROTEIN: E3 ubiquitin-protein ligase RNF185-like [K10666; EC 2.3.2.27]
- 135222875: selenoprotein S-like [K14025]
- 135205693: protein sel-1 homolog 1-like [K14026]
- 135219797: protein sel-1 homolog 2-like [K14026]
- 135195523: E3 ubiquitin-protein ligase AMFR-like [K10636; EC 2.3.2.36]
- STUB1 (135224291): E3 ubiquitin-protein ligase CHIP-like [K09561; EC 2.3.2.27]
- eff (135199440): ubiquitin-conjugating enzyme E2-17 kDa [K06689; EC 2.3.2.23]
- park (135215382): E3 ubiquitin-protein ligase parkin-like [K04556; EC 2.3.2.31]
- Roc1a (135202188): RING-box protein 1A [K03868; EC 2.3.2.32]
- Cul1 (135201650): cullin-1-like isoform X1 [K03347]
- 135219091: S-phase kinase-associated protein 1 [K03094]
- 135225667: F-box only protein 27-like [K10100]
